MapMan bin: Protein translocation > chloroplast > inner envelope TIC translocation system > Tic22 component
Species: Chondrus crispus
Database: MapMan bin assignment (Mercator4 X4, Ensembl Plants 39)
Identifier: 23.1.3.6
Parent bin: Protein translocation > chloroplast > inner envelope TIC translocation system

Genes assigned to this bin (3):
- CHC_T00008044001 (hypothetical protein)
- CHC_T00001371001 (hypothetical protein)
- CHC_T00004427001 (hypothetical protein)
